MapMan bin: Cytoskeleton organisation > actin and tubulin folding > post-CCT Tubulin folding pathway
Species: Punica granatum
Database: MapMan bin assignment (PLAZA 5.0)
Identifier: 20.3.3
Parent bin: Cytoskeleton organisation > actin and tubulin folding
Child terms with annotated genes: Cytoskeleton organisation > actin and tubulin folding > post-CCT Tubulin folding pathway > TFC tubulin folding cofactors (4); Cytoskeleton organisation > actin and tubulin folding > post-CCT Tubulin folding pathway > tubulin folding cofactor (ARL2) (1)

Cytoskeleton organisation > actin and tubulin folding > post-CCT Tubulin folding pathway > TFC tubulin folding cofactors (4):
PGR042G2124, PGR042G4004, PGR044G1301, PGR102G2441

Cytoskeleton organisation > actin and tubulin folding > post-CCT Tubulin folding pathway > tubulin folding cofactor (ARL2) (1):
- PGR119G0481
